Organism: Labilithrix luteola DSM 27648, genome GCF_001263205.1 (Myxococcota); 7 of 8 orthologous groups of one pathway present.

- Zwf, Glucose-6-phosphate dehydrogenase (COG0364; EC 1.1.1.49): AKJ09_RS01615 (WP_146645407.1, 457 aa), AKJ09_RS38995 (WP_146652912.1, 512 aa)
  D-glucose 6-phosphate + NADP(+) = 6-phospho-D-glucono-1,5-lactone + NADPH + H(+)
- Pgl, 6-phosphogluconolactonase (COG0363; EC 3.1.1.31): AKJ09_RS38985 (WP_146652910.1, 246 aa)
  6-phospho-D-glucono-1,5-lactone + H2O = 6-phospho-D-gluconate + H(+)
- Gnd, 6-phosphogluconate dehydrogenase (COG0362; EC 1.1.1.44): AKJ09_RS43335 (WP_146653718.1, 509 aa)
  6-phospho-D-gluconate + NADP(+) = D-ribulose 5-phosphate + CO2 + NADPH
- Rpe, Ribulose-5-phosphate 3-epimerase (COG0036; EC 5.1.3.1): AKJ09_RS15900 (WP_146648051.1, 227 aa)
  D-ribulose 5-phosphate = D-xylulose 5-phosphate
- RpiB, Ribose 5-phosphate isomerase B (COG0698; EC 5.3.1.6): AKJ09_RS04575 (WP_146645955.1, 156 aa), AKJ09_RS46990 (WP_240488867.1, 147 aa)
  aldehydo-D-ribose 5-phosphate = D-ribulose 5-phosphate
- TktA, Transketolase (COG0021; EC 2.2.1.1): AKJ09_RS33230 (WP_146651873.1, 679 aa), AKJ09_RS38935 (WP_146652900.1, 664 aa)
  D-sedoheptulose 7-phosphate + D-glyceraldehyde 3-phosphate = aldehydo-D-ribose 5-phosphate + D-xylulose 5-phosphate
- TalB, Transaldolase (COG0176; EC 2.2.1.2): AKJ09_RS09260 (WP_146646832.1, 321 aa), AKJ09_RS33210 (WP_146651870.1, 372 aa)
  D-sedoheptulose 7-phosphate + D-glyceraldehyde 3-phosphate = D-erythrose 4-phosphate + beta-D-fructose 6-phosphate
Not found in this genome: RpiA (COG0120)

Pathway or system: Pentose phosphate pathway.
